UMP biosynthesis via salvage pathway in Morus notabilis

Class: Pyrimidine metabolism. Proteins placed by automatic annotation (unreviewed entries).

Sub-pathway: UMP from uridine
Step 1 of 1: uridine/cytidine kinase (EC 2.7.1.48). Genes: L484_017613 (W9SIU7)
  uridine + ATP = UMP + ADP + H(+) [RHEA:16825]
  cytidine + ATP = CMP + ADP + H(+) [RHEA:24674]

Not placed at a step:
Other members. Genes: L484_016969 (W9QG49), L484_020219 (W9RM57), L484_003117 (W9SHR7)
